Carbohydrates and related molecules in Lysinimicrobium rhizosphaerae NBRC 109397
Subsystem of EMBL GEMs Lysinimicrobium rhizosphaerae NBRC 109397, a genome-scale metabolic model of Lysinimicrobium rhizosphaerae NBRC 109397. It holds 4 reactions and 3 genes.
The model file names no subsystems; reactions are grouped by the subsystem or pathway that their identifiers have in BiGG, VMH, KEGG or MetaCyc, so a group may be only a fragment of its pathway.

1. Inositol catabolic reactions  lumped (INSCR)
   ATP + 2-Inosose → ADP + Dihydroxyacetone phosphate + 2 H+ + Malonate semialdehyde  (cytosol)

2. Alpha N arabinofuranosidase (LAAF)
   3 H2O + Alpha L Arabinan → 3 L-Arabinose  (extracellular space)
   Genes: WP_062314006.1

3. Maltodextrin glucosidase  dextrin (MLTG6)
   2 H2O + Dextrin → 2 D-Glucose  (cytosol)
   Genes: WP_062310433.1

4. B phosphoglucomutase (PGMT_B), EC 5.4.2.6
   Beta D glucose 6 phosphate ⇌ Beta D Glucose 1 phosphate  (cytosol)
   Genes: WP_084830172.1